IMP biosynthesis via de novo pathway in Vreelandella azerica

Class: Purine metabolism. Proteins placed by automatic annotation (unreviewed entries).

Sub-pathway: N(1)-(5-phospho-D-ribosyl)glycinamide from 5-phospho-alpha-D-ribose 1-diphosphate
Step 1 of 2: amidophosphoribosyltransferase (EC 2.4.2.14). Genes: purF (HLB35_11135, A0A7Y3TXQ8)
  5-phospho-beta-D-ribosylamine + L-glutamate + diphosphate = 5-phospho-alpha-D-ribose 1-diphosphate + L-glutamine + H2O [RHEA:14905]
Step 2 of 2: phosphoribosylamine--glycine ligase (EC 6.3.4.13). Genes: purD (HLB35_01280, A0A7Y3TV03)
  5-phospho-beta-D-ribosylamine + glycine + ATP = N(1)-(5-phospho-beta-D-ribosyl)glycinamide + ADP + phosphate + H(+) [RHEA:17453]

Sub-pathway: N(2)-formyl-N(1)-(5-phospho-D-ribosyl)glycinamide from N(1)-(5-phospho-D-ribosyl)glycinamide (10-formyl THF route)
Step 1 of 1: phosphoribosylglycinamide formyltransferase 1 (EC 2.1.2.2). Genes: purN (HLB35_10765, A0A7Y3XBB7)
  N(1)-(5-phospho-beta-D-ribosyl)glycinamide + (6R)-10-formyltetrahydrofolate = N(2)-formyl-N(1)-(5-phospho-beta-D-ribosyl)glycinamide + (6S)-5,6,7,8-tetrahydrofolate + H(+) [RHEA:15053]

Sub-pathway: 5-amino-1-(5-phospho-D-ribosyl)imidazole from N(2)-formyl-N(1)-(5-phospho-D-ribosyl)glycinamide
Step 2 of 2: phosphoribosylformylglycinamidine cyclo-ligase (EC 6.3.3.1). Genes: purM (HLB35_10760, A0A7Y3XBD1)
  2-formamido-N(1)-(5-O-phospho-beta-D-ribosyl)acetamidine + ATP = 5-amino-1-(5-phospho-beta-D-ribosyl)imidazole + ADP + phosphate + H(+) [RHEA:23032]

Sub-pathway: 5-amino-1-(5-phospho-D-ribosyl)imidazole-4-carboxylate from 5-amino-1-(5-phospho-D-ribosyl)imidazole (N5-CAIR route)
Step 1 of 2: 5-(carboxyamino)imidazole ribonucleotide synthase (EC 6.3.4.18). Genes: purK (HLB35_01040, A0A7Y3TUX9)
  5-amino-1-(5-phospho-beta-D-ribosyl)imidazole + hydrogencarbonate + ATP = 5-carboxyamino-1-(5-phospho-D-ribosyl)imidazole + ADP + phosphate + 2 H(+) [RHEA:19317]
Step 2 of 2: 5-(carboxyamino)imidazole ribonucleotide mutase (EC 5.4.99.18). Genes: purE (HLB35_01035, A0A7Y3X9W6)
  5-carboxyamino-1-(5-phospho-D-ribosyl)imidazole + H(+) = 5-amino-1-(5-phospho-D-ribosyl)imidazole-4-carboxylate [RHEA:13193]

Sub-pathway: formate from 10-formyl-5,6,7,8-tetrahydrofolate
Step 1 of 1: formyltetrahydrofolate deformylase (EC 3.5.1.10). Genes: purU (HLB35_12745, A0A7Y3TY56), purU (HLB35_10645, A0A7Y3XB77)
  (6R)-10-formyltetrahydrofolate + H2O = (6S)-5,6,7,8-tetrahydrofolate + formate + H(+) [RHEA:19833]
